# TRAES3BF127400030CFD_g targets

Organism: Triticum aestivum
Source: PlantRegMap

Genes with the motif in their promoter (749):
EPlTAEG00000000005 EPlTAEG00000000112 EPlTAEG00000000466 EPlTAEG00000000473 EPlTAEG00000000742 EPlTAEG00000000772 EPlTAEG00000000976 EPlTAEG00000001010 EPlTAEG00000001036 EPlTAEG00000001080 EPlTAEG00000001097 EPlTAEG00000001514 EPlTAEG00000001565 EPlTAEG00000001576 EPlTAEG00000001588 EPlTAEG00000001824 EPlTAEG00000001881 EPlTAEG00000002000 EPlTAEG00000002048 EPlTAEG00000002080 EPlTAEG00000002121 EPlTAEG00000002166 EPlTAEG00000002246 EPlTAEG00000002311 EPlTAEG00000002449
EPlTAEG00000002542 EPlTAEG00000002565 EPlTAEG00000002568 EPlTAEG00000002613 EPlTAEG00000002637 EPlTAEG00000002717 EPlTAEG00000003402 EPlTAEG00000003412 EPlTAEG00000003413 EPlTAEG00000003543 EPlTAEG00000003585 EPlTAEG00000003652 EPlTAEG00000003665 EPlTAEG00000003986 EPlTAEG00000004279 EPlTAEG00000004350 EPlTAEG00000004366 EPlTAEG00000004406 EPlTAEG00000004662 EPlTAEG00000004707 EPlTAEG00000004719 EPlTAEG00000005293 EPlTAEG00000005393 EPlTAEG00000005487 EPlTAEG00000005507
EPlTAEG00000005814 EPlTAEG00000005823 EPlTAEG00000005870 EPlTAEG00000006014 EPlTAEG00000006131 EPlTAEG00000006348 EPlTAEG00000006582 EPlTAEG00000006669 EPlTAEG00000006768 EPlTAEG00000007123 EPlTAEG00000007166 EPlTAEG00000007435 EPlTAEG00000007522 EPlTAEG00000007558 EPlTAEG00000007605 EPlTAEG00000007754 EPlTAEG00000007809 EPlTAEG00000007883 EPlTAEG00000007931 EPlTAEG00000008061 EPlTAEG00000008491 EPlTAEG00000008515 EPlTAEG00000008569 EPlTAEG00000008923 EPlTAEG00000009010
EPlTAEG00000009089 EPlTAEG00000009166 EPlTAEG00000009186 EPlTAEG00000009225 EPlTAEG00000009228 EPlTAEG00000009509 EPlTAEG00000009518 EPlTAEG00000009549 TRAES3BF000900040CFD_g TRAES3BF005600010CFD_g TRAES3BF006000020CFD_g TRAES3BF006700030CFD_g TRAES3BF008300010CFD_NCG TRAES3BF011200010CFD_g TRAES3BF011700070CFD_g TRAES3BF012700020CFD_g TRAES3BF016200020CFD_g TRAES3BF017900030CFD_g TRAES3BF019400010CFD_g TRAES3BF020200140CFD_g TRAES3BF021600200CFD_g TRAES3BF021800050CFD_g TRAES3BF021900010CFD_g TRAES3BF022600010CFD_g TRAES3BF026100070CFD_g
TRAES3BF034000040CFD_g TRAES3BF036000070CFD_g TRAES3BF036800140CFD_g TRAES3BF037900020CFD_g TRAES3BF039300180CFD_g TRAES3BF040600030CFD_ncg TRAES3BF043600080CFD_g TRAES3BF044100040CFD_g TRAES3BF048700060CFD_g TRAES3BF050900070CFD_g TRAES3BF058100070CFD_g TRAES3BF059400020CFD_g TRAES3BF060500100CFD_g TRAES3BF060500280CFD_g TRAES3BF060500290CFD_g TRAES3BF060800010CFD_g TRAES3BF061200070CFD_g TRAES3BF061500060CFD_g TRAES3BF062900010CFD_g TRAES3BF064800170CFD_g TRAES3BF067800130CFD_g TRAES3BF072400340CFD_g TRAES3BF074700050CFD_g TRAES3BF080000110CFD_g TRAES3BF080500040CFD_g
TRAES3BF082400030CFD_g TRAES3BF084500010CFD_g TRAES3BF084600050CFD_g TRAES3BF086500100CFD_g TRAES3BF086600060CFD_g TRAES3BF088400020CFD_g TRAES3BF088700020CFD_g TRAES3BF089300060CFD_g TRAES3BF089300160CFD_g TRAES3BF090300140CFD_g TRAES3BF091200090CFD_g TRAES3BF096800010CFD_g TRAES3BF099600070CFD_g TRAES3BF099600100CFD_g TRAES3BF100100080CFD_g TRAES3BF100900030CFD_g TRAES3BF103500020CFD_g TRAES3BF105900010CFD_g TRAES3BF107900050CFD_g TRAES3BF112700030CFD_g TRAES3BF112800020CFD_g TRAES3BF113300130CFD_g TRAES3BF114300090CFD_g TRAES3BF114300120CFD_g TRAES3BF117900020CFD_g
TRAES3BF118700090CFD_g TRAES3BF156000010CFD_g TRAES3BF156400030CFD_g TRAES3BF272500030CFD_g TRAES3BF273700010CFD_g TRAES3BF278100130CFD_g Traes_1AL_0C0DFBE2C Traes_1AL_14BFFD9EA Traes_1AL_17F947366 Traes_1AL_19AF54D53 Traes_1AL_1C7BA1099 Traes_1AL_1F3DFA098 Traes_1AL_216E937F8 Traes_1AL_2B4385CDC Traes_1AL_2F9D39676 Traes_1AL_62C5FC0AB Traes_1AL_6D1C60CD2 Traes_1AL_859346448 Traes_1AL_95E05F3D5 Traes_1AL_AAB83FA9B Traes_1AL_C40703A29 Traes_1AL_E25202CC2 Traes_1AS_0114D53B1 Traes_1AS_083534D99 Traes_1AS_0F51AB211
Traes_1AS_2B0A91F0A Traes_1AS_45485DAE5 Traes_1AS_8F01029FE Traes_1AS_A8BA1F20D Traes_1AS_E64B6DC08 Traes_1AS_F25D00815 Traes_1BL_05688C76B Traes_1BL_0FDC38712 Traes_1BL_13084CE92 Traes_1BL_2175ADC52 Traes_1BL_22EDF8650 Traes_1BL_30BE09849 Traes_1BL_376BEA363 Traes_1BL_471B5805D Traes_1BL_4A6ADF82F Traes_1BL_601EBA1BC Traes_1BL_602C9519D Traes_1BL_8414A93D1 Traes_1BL_880809A451 Traes_1BL_AA6E6C838 Traes_1BL_AD3B0CEF5 Traes_1BL_BDF0801D01 Traes_1BL_C706AFBC5 Traes_1BL_D89A10B05 Traes_1BL_DFFF5D6BA
Traes_1BL_FDBDB7E17 Traes_1BS_18474C493 Traes_1BS_1B443DC22 Traes_1BS_4E2FA3101 Traes_1BS_68F77FAE7 Traes_1BS_A64E4F602 Traes_1BS_E33523322 Traes_1DL_115A0324A Traes_1DL_1F2DA1D72 Traes_1DL_50B29C62B Traes_1DL_563E64A4E Traes_1DL_6712B96F1 Traes_1DL_839557F8A Traes_1DL_9503C9425 Traes_1DL_9A2D23AFC Traes_1DL_A1E887281 Traes_1DL_B159C19BD Traes_1DL_B8588CF81 Traes_1DL_CA060EFAD Traes_1DL_D99D2CB03 Traes_1DS_13D2488E8 Traes_1DS_21CA6101F Traes_1DS_23D74E26E Traes_1DS_733238CBB Traes_1DS_7DCFDE673
Traes_1DS_A72C83E4B Traes_1DS_B15F3A6D5 Traes_1DS_CB843051D Traes_2AL_0458A6901 Traes_2AL_07BFC11CA Traes_2AL_142C87225 Traes_2AL_287E5898D Traes_2AL_2FF604DA9 Traes_2AL_449131A4A Traes_2AL_46F66BDCE Traes_2AL_48FCB6488 Traes_2AL_4CD0F9AF4 Traes_2AL_4E05A50C2 Traes_2AL_6C08D8E87 Traes_2AL_7D60C4F17 Traes_2AL_8F6A0868C Traes_2AL_9061052611 Traes_2AL_A4996447D Traes_2AL_C37FBD44F Traes_2AL_D4ACA1580 Traes_2AL_D4DC4FD48 Traes_2AL_D8809F3A3 Traes_2AL_E4CB42F5F Traes_2AL_E994AC817 Traes_2AL_F03EB2901
Traes_2AL_F03EB29011 Traes_2AL_F03EB29012 Traes_2AL_F17D92A33 Traes_2AS_0C8932B8E Traes_2AS_38B038B2F Traes_2AS_4E496B87A Traes_2AS_50E7A8228 Traes_2AS_5884229E4 Traes_2AS_6DEE8FF80 Traes_2AS_781AFB224 Traes_2AS_9E98EEE54 Traes_2AS_ABFA46D44 Traes_2AS_AD1248C31 Traes_2AS_C3CF1C55F Traes_2AS_D23AA7200 Traes_2AS_D46DBF66C Traes_2AS_DAFCDD695 Traes_2AS_F89245F63 Traes_2AS_FEBDEF579 Traes_2BL_01C1AD93A Traes_2BL_0A5526764 Traes_2BL_0E53DE1D5 Traes_2BL_1452805FE Traes_2BL_1E57B73B21 Traes_2BL_23D3A9779
Traes_2BL_357EBFAF9 Traes_2BL_4611C1667 Traes_2BL_49CBDC51B Traes_2BL_534065906 Traes_2BL_74DF80171 Traes_2BL_7E0071584 Traes_2BL_8F9562EAD1 Traes_2BL_9FD31E113 Traes_2BL_A0BD5C860 Traes_2BL_A245B34ED Traes_2BL_E05A72156 Traes_2BL_E3AC91BCB Traes_2BL_F0E55F48E Traes_2BS_07A68CB54 Traes_2BS_19F05C27A Traes_2BS_1BDF33897 Traes_2BS_1F655F5E3 Traes_2BS_2C02AF687 Traes_2BS_3698FCF16 Traes_2BS_3C691DEAB Traes_2BS_486CB3314 Traes_2BS_519074A91 Traes_2BS_528FAAFBF Traes_2BS_559E90302 Traes_2BS_57745CFAE
Traes_2BS_6040EEBC4 Traes_2BS_62FA8BE26 Traes_2BS_67A23D762 Traes_2BS_697C88B63 Traes_2BS_774DA4D37 Traes_2BS_7E42E9630 Traes_2BS_86D5019F6 Traes_2BS_8AF17D815 Traes_2BS_90939D3D0 Traes_2BS_990895438 Traes_2BS_A87D49831 Traes_2BS_B6A0CB7F7 Traes_2BS_E54C8F964 Traes_2DL_14C8A084C Traes_2DL_335763656 Traes_2DL_3A9926B88 Traes_2DL_548C72FC2 Traes_2DL_574F25C6E Traes_2DL_784FC5773 Traes_2DL_84F338908 Traes_2DL_884AA53B3 Traes_2DL_89B3C999E Traes_2DL_8A31C648D Traes_2DL_E3DF671E3 Traes_2DL_F23BBA898
Traes_2DS_0210683C7 Traes_2DS_2A6A381C3 Traes_2DS_2F6B53DD4 Traes_2DS_39846F791 Traes_2DS_3BDD53E0F Traes_2DS_3E9D39E14 Traes_2DS_3F84A9594 Traes_2DS_480CFDFE4 Traes_2DS_86F47AEE8 Traes_2DS_9655944FC Traes_2DS_9774EE6CE Traes_2DS_97AC5D812 Traes_2DS_A9F55FFE3 Traes_2DS_BCF183046 Traes_2DS_BEDDCAA0F Traes_2DS_C262169F9 Traes_2DS_C2E6A14A8 Traes_2DS_E406E1A22 Traes_2DS_EE811CC92 Traes_3AL_023E03D6F Traes_3AL_1D19F288D Traes_3AL_1FE57A72C Traes_3AL_4129CC2AB Traes_3AL_43A63827E Traes_3AL_58EEBB571
Traes_3AL_60B97B9DD Traes_3AL_8D73286B4 Traes_3AL_9276C5465 Traes_3AL_AE2469D5A Traes_3AL_B0841359E Traes_3AL_CBDA73B13 Traes_3AL_D098A5241 Traes_3AL_E5BB092DA Traes_3AL_F174CD01C Traes_3AL_F9EA53EDC Traes_3AL_FC98335D5 Traes_3AS_3FB15CD54 Traes_3AS_5E49ECEE9 Traes_3AS_7C5D7A0B2 Traes_3AS_9C6E6D8FE Traes_3AS_B523284D1 Traes_3AS_C5E0B19D5 Traes_3AS_E7AE13ECD Traes_3B_49E1FE57E Traes_3B_4DCBF8B56 Traes_3B_63253FC37 Traes_3B_76B5708F8 Traes_3B_8187F4BBF Traes_3B_8A8D45367 Traes_3B_C92B3E8C0
Traes_3DL_01FB41E811 Traes_3DL_09128C3C1 Traes_3DL_0DE133725 Traes_3DL_2C291073A Traes_3DL_4874A43D4 Traes_3DL_4A6765AB0 Traes_3DL_5F645DE9F Traes_3DL_606B45C90 Traes_3DL_63F803285 Traes_3DL_6D215A5A91 Traes_3DL_76B77750B Traes_3DL_905C6A6BC Traes_3DL_BE8FA2DDC Traes_3DL_C77596863 Traes_3DL_DC71E47C5 Traes_3DL_DFCBB1625 Traes_3DL_F5930F58D Traes_3DS_4E61EE6EA Traes_3DS_7C9147219 Traes_3DS_A12A70F1C Traes_3DS_B88C2F1AC Traes_3DS_CA50DF118 Traes_3DS_FC42D772D Traes_4AL_033F928BC Traes_4AL_05333E613
Traes_4AL_0ECB4D7B1 Traes_4AL_41BB996C2 Traes_4AL_46A48F3BF Traes_4AL_49C03FD69 Traes_4AL_618A35E48 Traes_4AL_6E5707221 Traes_4AL_78F06A39A Traes_4AL_A2CA22BE0 Traes_4AL_CAF4E16B5 Traes_4AL_D6B41E31E Traes_4AL_D9FFAAA1A Traes_4AL_DC9298996 Traes_4AL_E57064EF0 Traes_4AL_EC769A5A0 Traes_4AL_ED73F0443 Traes_4AL_F2150FCDC Traes_4AL_FCF129CB0 Traes_4AS_3FB15CD54 Traes_4AS_4B47AEE0D Traes_4AS_52A387868 Traes_4AS_53B185E1A Traes_4AS_73EAE6633 Traes_4AS_7427141BD Traes_4AS_AD3F2B991 Traes_4AS_B3991E846
Traes_4AS_B49F8BE05 Traes_4AS_BDB3B8DA7 Traes_4AS_C2B915234 Traes_4AS_D971A01D6 Traes_4AS_E5556AFAD Traes_4BL_0A5A629DD Traes_4BL_0E93AFC51 Traes_4BL_19F19CCC0 Traes_4BL_275D12D4A Traes_4BL_3B66BEC98 Traes_4BL_3D01BD770 Traes_4BL_5D7C93FF8 Traes_4BL_5E88A07CC Traes_4BL_5EDB3D613 Traes_4BL_6A1036CB5 Traes_4BL_8AE4800E6 Traes_4BL_99D352D60 Traes_4BL_9B7AEF053 Traes_4BL_B34CB245B Traes_4BL_B5CAC8536 Traes_4BL_C4C4076B7 Traes_4BL_C73920853 Traes_4BL_D059936E3 Traes_4BL_D059936E31 Traes_4BL_E186EF346
Traes_4BL_F007DD916 Traes_4BL_F98F8DAB2 Traes_4BL_FAD962987 Traes_4BS_03C92B3D7 Traes_4BS_0477B793E Traes_4BS_2B95BC31D Traes_4BS_4994D7777 Traes_4BS_5D7C93FF8 Traes_4BS_6C8C96440 Traes_4BS_A53FF3236 Traes_4BS_A6D9EB0E5 Traes_4BS_CB66F58BB Traes_4BS_D325D8F34 Traes_4BS_D3F4E15A0 Traes_4BS_E60607AE5 Traes_4BS_E615189E1 Traes_4BS_F05EC65DF Traes_4BS_F47F3FC5F Traes_4BS_FDC1EA5DD Traes_4DL_00E3A86ED Traes_4DL_0B0E64053 Traes_4DL_2140524BD Traes_4DL_253F18B56 Traes_4DL_3E42B43CA Traes_4DL_47B80EA6B
Traes_4DL_4EB63D200 Traes_4DL_5B6C470A5 Traes_4DL_6CBA19E86 Traes_4DL_8DA9F53C4 Traes_4DL_970985A0F Traes_4DL_993F59582 Traes_4DL_A50F6517F Traes_4DL_AE32AFE05 Traes_4DL_E93C6B28C Traes_4DL_E94B5B339 Traes_4DL_FB0979462 Traes_4DL_FBD8C15BC Traes_4DS_0575837D6 Traes_4DS_339CBEA25 Traes_4DS_551E73CE3 Traes_4DS_947B44019 Traes_4DS_B8A5D78BD Traes_4DS_BE7E29E58 Traes_4DS_D9BBB4250 Traes_4DS_DBB636978 Traes_4DS_ECE3F21FA Traes_4DS_F4A320B41 Traes_4DS_F54417A14 Traes_4DS_FD8D54634 Traes_4DS_FFE7F50DA
Traes_5AL_02034F09B Traes_5AL_30909FA8D Traes_5AL_39CF4A080 Traes_5AL_3BA70504C Traes_5AL_506E4978E Traes_5AL_515AA51EE Traes_5AL_553D68BAD Traes_5AL_55855F754 Traes_5AL_5D542B354 Traes_5AL_62383442C Traes_5AL_6C096F6E1 Traes_5AL_8418B3FFA Traes_5AL_85C8D32D0 Traes_5AL_89356A222 Traes_5AL_8DEC36BB9 Traes_5AL_99116D900 Traes_5AL_A62340EE71 Traes_5AL_B7D6EC6B4 Traes_5AL_EA9B67045 Traes_5AL_FE69A083C Traes_5AS_04CAD6BB2 Traes_5AS_0B794DAAE Traes_5AS_0DCA88900 Traes_5AS_1BEA1A057 Traes_5AS_385093B54
Traes_5AS_A3D7C4570 Traes_5AS_E9403F1A6 Traes_5AS_F67D13973 Traes_5BL_035F15D8B Traes_5BL_096B0BDA8 Traes_5BL_11A43A5CE Traes_5BL_17B57B39D Traes_5BL_2B137911F Traes_5BL_2C797FB98 Traes_5BL_3AB05AA50 Traes_5BL_3C5BB24D7 Traes_5BL_43BC70A681 Traes_5BL_4D1B3BAE9 Traes_5BL_51DB820A1 Traes_5BL_5964057A8 Traes_5BL_74102FAB5 Traes_5BL_775E720CC Traes_5BL_7FA000BE2 Traes_5BL_802DCCCC5 Traes_5BL_8B6A6A62E Traes_5BL_8B7C3A2AD Traes_5BL_8CE434596 Traes_5BL_91F474465 Traes_5BL_94EAC97A2 Traes_5BL_9EDCFE72A
Traes_5BL_9FB18B8F8 Traes_5BL_A8B4F5EC6 Traes_5BL_AC9F4DF0A Traes_5BL_B49AE01D3 Traes_5BL_B9DD3E76F Traes_5BL_BC17E1F6F Traes_5BL_C02AFB6C4 Traes_5BL_D15EA2DA6 Traes_5BL_D448CB984 Traes_5BL_D52EA18C8 Traes_5BL_D52EA18C81 Traes_5BL_E83FD3100 Traes_5BL_EB1A0D394 Traes_5BL_ECA1F38B8 Traes_5BL_ED521656E1 Traes_5BL_F27107FEB Traes_5BL_F3404AA56 Traes_5BS_02AC41CB1 Traes_5BS_037093F0B Traes_5BS_502C9C537 Traes_5BS_6449E6323 Traes_5BS_65A3A7C34 Traes_5BS_99ED7E919 Traes_5BS_B5CE4AD17 Traes_5BS_CCCD15209
Traes_5DL_03B12E6F4 Traes_5DL_08E478398 Traes_5DL_0B769D390 Traes_5DL_11B81FEA2 Traes_5DL_12517DA71 Traes_5DL_156E53683 Traes_5DL_1A322A379 Traes_5DL_1C6A8C773 Traes_5DL_29301E31C Traes_5DL_358AFD72C Traes_5DL_3DB0B04CD Traes_5DL_6BF85DB4D Traes_5DL_75912CDD6 Traes_5DL_9336A786E Traes_5DL_A986ED9BC Traes_5DL_AB1CA60FD Traes_5DL_AF68AD6FC Traes_5DL_B5B3C9976 Traes_5DL_CA819E71C Traes_5DL_CDF265E45 Traes_5DL_DF52B7CB3 Traes_5DL_DF61ED9DA Traes_5DL_E9DF8BF01 Traes_5DL_EFA1D5718 Traes_5DL_F70BD8BE7
Traes_5DS_06544BFCB Traes_5DS_65CB0CAFF Traes_5DS_8AFCF7D28 Traes_5DS_FDEFA1A84 Traes_6AL_56A5F98E3 Traes_6AL_56F93B2D7 Traes_6AL_639BEAAD8 Traes_6AL_822379CFD Traes_6AL_8907A355B Traes_6AL_CDE3F1837 Traes_6AL_E970EFE60 Traes_6AL_F4AEC0314 Traes_6AS_1CD9C09DD Traes_6AS_1F5039469 Traes_6AS_4A74E9415 Traes_6AS_4E7CA27F0 Traes_6AS_6589C7385 Traes_6AS_663D61C88 Traes_6AS_691D1AC82 Traes_6AS_6BA4A35BE Traes_6AS_80C96A4E5 Traes_6AS_80C96A4E51 Traes_6AS_90AC9B565 Traes_6AS_982D1FE34 Traes_6AS_B3C246E08
Traes_6AS_FD6AE4DD4 Traes_6BL_246FD04F2 Traes_6BL_4674A8C0D Traes_6BL_7CBA6413B Traes_6BL_A7F53D968 Traes_6BL_F87B13A5F Traes_6BS_158DD8F4D Traes_6BS_1BE26A80A Traes_6BS_2024F2536 Traes_6BS_4061B6790 Traes_6BS_4CCAF39B9 Traes_6BS_5A04207B4 Traes_6BS_5FDE5650B Traes_6BS_63C2E4C75 Traes_6BS_7795E42DB Traes_6BS_9AB4A7968 Traes_6BS_A4C5EA7C8 Traes_6BS_A7B95AB92 Traes_6BS_A91A1171B Traes_6BS_AAC9D287B Traes_6BS_AC208C8AA Traes_6BS_B6113415D Traes_6BS_D40CD86F0 Traes_6BS_D6141CAFD Traes_6BS_FCCB37C59
Traes_6DL_0237CB888 Traes_6DL_08C6ADEC7 Traes_6DL_1CE58E347 Traes_6DL_1F5D2D1E4 Traes_6DL_2F3586557 Traes_6DL_3DCFAB31F Traes_6DL_3EB3F8CC3 Traes_6DL_604AFCFEF Traes_6DL_7485ABA2F Traes_6DL_7C8F218B9 Traes_6DL_910A3770D Traes_6DL_94F1C2137 Traes_6DL_CEF5C41BD Traes_6DL_D0F16DC8E Traes_6DL_F47CFC6D9 Traes_6DS_00E3E3941 Traes_6DS_00E3E39411 Traes_6DS_05CAF5D04 Traes_6DS_06B4C6D8B Traes_6DS_14693D23C Traes_6DS_1F253DE31 Traes_6DS_207D94B97 Traes_6DS_45417CBA9 Traes_6DS_7579F00DA Traes_6DS_9BE1CB629
Traes_6DS_F0E6629F5 Traes_7AL_1744001DB Traes_7AL_19789212A Traes_7AL_3ACEF0277 Traes_7AL_60BCA711A Traes_7AL_A9B295DE4 Traes_7AL_AEA2C6497 Traes_7AL_B0DAD3EF4 Traes_7AL_B0F656C3E Traes_7AL_BAC282382 Traes_7AL_C0DB55E98 Traes_7AL_E90817E11 Traes_7AL_E97FD4565 Traes_7AS_1236984B4 Traes_7AS_12D906B71 Traes_7AS_44B1D65E6 Traes_7AS_631C3D862 Traes_7AS_695EE115E Traes_7AS_72BB4B1CF Traes_7AS_793024B33 Traes_7AS_7B07570CB Traes_7AS_9357DB9F7 Traes_7AS_A0906E67F Traes_7AS_A47100451 Traes_7AS_A64AACA77
Traes_7AS_C960D6E11 Traes_7AS_E82D29D97 Traes_7BL_00BDB1F64 Traes_7BL_0D3B2A96A Traes_7BL_193C0FB41 Traes_7BL_248C32B21 Traes_7BL_4E4927EC4 Traes_7BL_50F9E5F65 Traes_7BL_68C4D5BBE Traes_7BL_7BB97CED1 Traes_7BL_84073EDBB Traes_7BL_8BFB9C34B Traes_7BL_9F1904C9A Traes_7BL_C3EA7A736 Traes_7BL_D5E96B3C6 Traes_7BL_E2CBA363A Traes_7BL_FC86B4D6E Traes_7BS_1542EA53A Traes_7BS_2F6970D17 Traes_7BS_3974582E7 Traes_7BS_63073AAEB Traes_7BS_73D2789C9 Traes_7BS_78B73C9B4 Traes_7BS_BE24651AA Traes_7BS_C6FF7679D
Traes_7BS_D64030813 Traes_7BS_D75B13E9B Traes_7BS_FD2B2DACD Traes_7DL_131C9900C Traes_7DL_19B5E90B2 Traes_7DL_2D8356B05 Traes_7DL_3A58BB1E2 Traes_7DL_6D3618B5F Traes_7DL_71905FA7B Traes_7DL_8568366ED Traes_7DL_8D3EEDE3B Traes_7DL_C020A321F Traes_7DL_E01308E59 Traes_7DS_23A2E8EBB Traes_7DS_3008189BE Traes_7DS_3008189BE1 Traes_7DS_4BFDBA417 Traes_7DS_50AAC7A34 Traes_7DS_55329FEC2 Traes_7DS_74534FCD3 Traes_7DS_86BB91D98 Traes_7DS_A0DC32FF7 Traes_7DS_C523A592F Traes_7DS_D99B3A427
